Organism: Chlamydomonas reinhardtii
Source: MapMan bin assignment (PLAZA 5.0)

Auxiliary factor (1):
- CHLRE_06g270250v5 (uncharacterized protein)

MCM8-9 auxiliary complex (1):
- CHLRE_16g665950v5 (uncharacterized protein)

CDC45-recruitment factor (1):
CHLRE_07g351400v5

GINS fork maintenance complex (4):
CHLRE_01g029100v5, CHLRE_03g161050v5, CHLRE_06g251750v5, CHLRE_09g393600v5

MapMan bin: Cell cycle organisation > DNA replication > initiation
Identifier: 13.2.2
Parent bin: Cell cycle organisation > DNA replication
Child terms with annotated genes: Cell cycle organisation > DNA replication > initiation > auxiliary factor (CDC45) (1); Cell cycle organisation > DNA replication > initiation > MCM8-9 auxiliary complex (1); Cell cycle organisation > DNA replication > initiation > CDC45-recruitment factor (MCM10) (1); Cell cycle organisation > DNA replication > initiation > GINS DNA replication fork maintenance complex (4)
